Tetrahydrofolate biosynthesis in Krasilnikoviella flava

Class: Cofactor biosynthesis. Proteins placed by automatic annotation (unreviewed entries).

Sub-pathway: 2-amino-4-hydroxy-6-hydroxymethyl-7,8-dihydropteridine diphosphate from 7,8-dihydroneopterin triphosphate
Step 4 of 4: 2-amino-4-hydroxy-6-hydroxymethyldihydropteridine diphosphokinase (EC 2.7.6.3); dihydroneopterin aldolase (EC 4.1.2.25). Genes: SAMN04324258_0640 (A0A1T5IKJ8)
  6-hydroxymethyl-7,8-dihydropterin + ATP = (7,8-dihydropterin-6-yl)methyl diphosphate + AMP + H(+) [RHEA:11412]
  7,8-dihydroneopterin = 6-hydroxymethyl-7,8-dihydropterin + glycolaldehyde [RHEA:10540]

Sub-pathway: 7,8-dihydrofolate from 2-amino-4-hydroxy-6-hydroxymethyl-7,8-dihydropteridine diphosphate and 4-aminobenzoate
Step 1 of 2: dihydropteroate synthase (EC 2.5.1.15). Genes: SAMN04324258_0641 (A0A1T5IKM1)
  (7,8-dihydropterin-6-yl)methyl diphosphate + 4-aminobenzoate = 7,8-dihydropteroate + diphosphate [RHEA:19949]

Not placed at a step:
Other members. Genes: SAMN04324258_0532 (A0A1T5IHX4)
